RNA polymerase in Aquella oligotrophica DSM 100970

Genome GCF_002892535.1 (Betaproteobacteria); 4 of 16 orthologous groups present.

- RpoA, DNA-directed RNA polymerase, alpha subunit/40 kD subunit (COG0202): CUN60_RS11165 (WP_102952117.1, 338 aa)
- RpoC, DNA-directed RNA polymerase, beta' subunit/160 kD subunit (COG0086): CUN60_RS12465 (WP_102952356.1, 1405 aa)
- RpoD, DNA-directed RNA polymerase, sigma subunit (sigma70/sigma32) (COG0568): CUN60_RS00645 (WP_102950168.1, 286 aa), CUN60_RS02985 (WP_245866367.1, 708 aa)
- RpoZ, DNA-directed RNA polymerase, subunit K/omega (COG1758): CUN60_RS09660 (WP_102951841.1, 68 aa)
Not found in this genome: RpoB (COG0085), RpoE (COG1595), RpoE (COG3343), RpoEps (COG5503), RpoF (COG1460), RpoN (COG1508), FliA (COG1191), RPB5 (COG2012), RPB7 (COG1095), RPB9 (COG1594), RPB11 (COG1761), RPC10 (COG1996)
